AGORA2 Streptococcus pseudopneumoniae IS7493: Glycolysis/gluconeogenesis
Organism: Streptococcus pseudopneumoniae IS7493
26 reactions and 30 genes.

1. 6-phospho-beta-glucosidase (6PHBG), EC 3.2.1.86
   H2O + Salicin 6-phosphate → 2-(Hydroxymethyl)phenol + D-Glucose 6-phosphate  (cytosol)
   Genes: g.23632.CDS.226 or g.23632.CDS.353 or g.23632.CDS.1103

2. alpha-D-Glucose 6-phosphate ketol-isomerase (G6PI), EC 5.3.1.9
   D-Glucose 6-phosphate ⇌ beta-D-glucose 6-phosphate  (cytosol)
   Genes: g.23632.CDS.2150

3. beta-D-Glucose 6-phosphate ketol-isomerase (G6PI3), EC 5.3.1.9
   beta-D-glucose 6-phosphate ⇌ D-Fructose 6-phosphate  (cytosol)
   Genes: g.23632.CDS.2150

4. Phosphofructokinase (PFK), EC 2.7.1.11
   ATP + D-Fructose 6-phosphate → ADP + D-Fructose 1,6-bisphosphate + H+  (cytosol)
   Genes: 1054460.4.904_22.peg

5. Fructose-Bisphosphate Aldolase (FBA), EC 4.1.2.13
   D-Fructose 1,6-bisphosphate ⇌ Dihydroxyacetone phosphate + Glyceraldehyde 3-phosphate  (cytosol)
   Genes: 1054460.4.633_5.peg

6. Triose-Phosphate Isomerase (TPI), EC 5.3.1.1
   Dihydroxyacetone phosphate ⇌ Glyceraldehyde 3-phosphate  (cytosol)
   Genes: 1054460.4.1535_45.peg

7. Glyceraldehyde-3-Phosphate Dehydrogenase (GAPD), EC 1.2.1.12, 1.2.1.59
   Glyceraldehyde 3-phosphate + NAD+ + phosphate ⇌ 3-Phospho-D-glyceroyl phosphate + H+ + NADH  (cytosol)
   Genes: 1054460.4.2035_11.peg

8. Phosphoglycerate Kinase (PGK), EC 2.7.2.3
   3-Phospho-D-glycerate + ATP ⇌ 3-Phospho-D-glyceroyl phosphate + ADP  (cytosol)
   Genes: 1054460.4.576_30.peg

9. Glucose-6-Phosphate Isomerase (PGI), EC 5.3.1.9
   D-Glucose 6-phosphate ⇌ D-Fructose 6-phosphate  (cytosol)
   Genes: 1054460.4.2071_27.peg

10. Phosphoglucomutase (PGMT), EC 5.4.2.2, 5.4.2.5, 5.4.2.8
   D-Glucose 1-phosphate ⇌ D-Glucose 6-phosphate  (cytosol)
   Genes: g.23632.CDS.1649

11. Salicin 6 phosphate glucohydrolase (6PHBG2), EC 3.2.1.86
   H2O + Salicin 6-phosphate → 2-(Hydroxymethyl)phenol + beta-D-glucose 6-phosphate  (cytosol)
   Genes: (g.23632.CDS.353 or g.23632.CDS.226 or g.23632.CDS.1103) or (g.23632.CDS.1103 or g.23632.CDS.353 or g.23632.CDS.226)

12. Arbutin 6-phosphate glucohydrolase (AB6PGH), EC 3.2.1.86
   Arbutin 6-phosphate + H2O → D-Glucose 6-phosphate + Hydroquinone  (cytosol)
   Genes: g.23632.CDS.353 or g.23632.CDS.226 or g.23632.CDS.1103

13. Arbutin 6-phosphate glucohydrolase (AB6PGH2), EC 3.2.1.86
   Arbutin 6-phosphate + H2O → beta-D-glucose 6-phosphate + Hydroquinone  (cytosol)
   Genes: (g.23632.CDS.353 or g.23632.CDS.226 or g.23632.CDS.1103) or (g.23632.CDS.1103 or g.23632.CDS.226 or g.23632.CDS.353)

14. alcohol dehydrogenase (ethanol) (ALCD2x), EC 1.1.1.1, 1.1.1.71
   Ethanol + NAD+ ⇌ Acetaldehyde + H+ + NADH  (cytosol)
   Genes: (g.23632.CDS.1334 or g.23632.CDS.274 or g.23632.CDS.2223 or g.23632.CDS.2026) or (g.23632.CDS.274 or g.23632.CDS.1334 or g.23632.CDS.2223 or g.23632.CDS.2026)

15. 6-phospho-beta-glucosidase (BGLA1), EC 3.2.1.86
   6-Phospho-beta-D-glucosyl-(1,4)-D-glucose + H2O → D-Glucose 6-phosphate + D-glucose  (cytosol)
   Genes: (g.23632.CDS.1103 or g.23632.CDS.353 or g.23632.CDS.226) or (g.23632.CDS.1103 or g.23632.CDS.226 or g.23632.CDS.353)

16. aldose 1-epimerase (glucose), reversible (GALM1r), EC 5.1.3.3
   beta D-glucose ⇌ D-glucose  (cytosol)
   Genes: g.23632.CDS.323

17. Hexokinase (D-Glucose:ATP) (HEX1), EC 2.7.1.1, 2.7.1.2
   ATP + D-glucose → ADP + D-Glucose 6-phosphate + H+  (cytosol)
   Genes: 1054460.4.peg.693

18. Enolase (ENO), EC 4.2.1.11
   D-Glycerate 2-phosphate ⇌ H2O + Phosphoenolpyruvate  (cytosol)
   Genes: 1054460.4.1114_3.peg

19. Pyruvate Kinase (PYK), EC 2.7.1.40
   ADP + H+ + Phosphoenolpyruvate → ATP + Pyruvate  (cytosol)
   Genes: 1054460.4.905_36.peg

20. L-Lactate Dehydrogenase (LDH_L), EC 1.1.1.27
   L-lactate + NAD+ ⇌ H+ + NADH + Pyruvate  (cytosol)
   Genes: g.23632.CDS.1972 or g.23632.CDS.1972

21. fructose-1-phosphate kinase (FRUK), EC 2.7.1.56
   ATP + D-Fructose 1-phosphate → ADP + D-Fructose 1,6-bisphosphate + H+  (cytosol)
   Genes: 1054460.4.peg.885

22. glucose-1-phosphate adenylyltransferase (GLGC), EC 2.7.7.27
   ATP + D-Glucose 1-phosphate + H+ → ADP alpha-D-glucoside(2-) + Diphosphate  (cytosol)
   Genes: g.23632.CDS.1175 and g.23632.CDS.1371

23. ATPD-glucose 6-phosphotransferase (HEXb), EC 2.7.1.1
   ATP + beta D-glucose → ADP + beta-D-glucose 6-phosphate + H+  (cytosol)
   Genes: g.23632.CDS.597

24. pyruvate dehydrogenase (dihydrolipoamide dehydrogenase) (PDHc), EC 1.8.1.4
   dihydrolipoamide + NAD+ → H+ + lipoamide + NADH  (cytosol)
   Genes: g.23632.CDS.1962

25. Phosphofructokinase (PFK_2), EC 2.7.1.11
   ATP + D-Tagatose 6-phosphate → ADP + H+ + D-Tagatose 1,6-biphosphate  (cytosol)
   Genes: (g.23632.CDS.70 and g.23632.CDS.1486) or g.23632.CDS.21 or g.23632.CDS.1483

26. Phosphoglycerate Mutase (PGM), EC 5.4.2.1, 5.4.2.11, 5.4.2.12
   D-Glycerate 2-phosphate ⇌ 3-Phospho-D-glycerate  (cytosol)
   Genes: 1054460.4.1609_33.peg

Genes: g.23632.CDS.226, g.23632.CDS.353, g.23632.CDS.1103, g.23632.CDS.1334, g.23632.CDS.274, g.23632.CDS.2223, g.23632.CDS.2026, 1054460.4.1114_3.peg, 1054460.4.633_5.peg, 1054460.4.peg.885, g.23632.CDS.2150, g.23632.CDS.323, 1054460.4.2035_11.peg, g.23632.CDS.1175, g.23632.CDS.1371, 1054460.4.peg.693, g.23632.CDS.597, g.23632.CDS.1972, g.23632.CDS.1962, 1054460.4.904_22.peg, g.23632.CDS.70, g.23632.CDS.1486, g.23632.CDS.21, g.23632.CDS.1483, 1054460.4.2071_27.peg, 1054460.4.576_30.peg, 1054460.4.1609_33.peg, g.23632.CDS.1649, 1054460.4.905_36.peg, 1054460.4.1535_45.peg